Fatty acid beta-oxidation in Hydrocarboniclastica marina

Class: Lipid metabolism. Proteins placed by automatic annotation (unreviewed entries).

Member: long-chain-acyl-CoA dehydrogenase (EC 1.3.8.8); medium-chain acyl-CoA dehydrogenase (EC 1.3.8.7). Genes: soil367_10165 (A0A4P7XK43), soil367_17855 (A0A4P7XKP8)
  a long-chain 2,3-saturated fatty acyl-CoA + oxidized [electron-transfer flavoprotein] + H(+) = a long-chain (2E)-enoyl-CoA + reduced [electron-transfer flavoprotein] [RHEA:17721]
  a medium-chain 2,3-saturated fatty acyl-CoA + oxidized [electron-transfer flavoprotein] + H(+) = a medium-chain (2E)-enoyl-CoA + reduced [electron-transfer flavoprotein] [RHEA:14477]
Member: acetyl-CoA C-acyltransferase (EC 2.3.1.16). Genes: fadA (soil367_08150, A0A4V1D8P3)
  an acyl-CoA + acetyl-CoA = a 3-oxoacyl-CoA + CoA [RHEA:21564]
Member: 3-hydroxyacyl-CoA dehydrogenase (EC 1.1.1.35). Genes: soil367_02445 (A0A4P7XDL5), soil367_08145 (A0A4P7XFY3), soil367_06185 (A0A4P7XI52)
  a (3S)-3-hydroxyacyl-CoA + NAD(+) = a 3-oxoacyl-CoA + NADH + H(+) [RHEA:22432]
Other members. Genes: soil367_12535 (A0A4P7XIX0)
